Organism: Homo sapiens

Predicted complexes listed under this subunit:
1. [this subunit], CREB3L1 [hu.MAP3]
2. [this subunit], EPB41L5, HECTD1 [hu.MAP2]

Subunit: BLTP3A